Pathway: Ether lipid metabolism - Streptomyces lividans
KEGG pathway slv00565
Organism: Streptomyces lividans (Prokaryotes > Bacteria > Actinomycetota > Streptomyces)
Derived from the reference map by orthology, which does not show that the pathway is active here.
Class: Metabolism > Lipid metabolism

Reactions:
* O-1-Alk-1-enyl-2-acyl-sn-glycero-3-phosphoethanolamine => 1-Alkenyl-2-acylglycerol. O-1-Alk-1-enyl-2-acyl-sn-glycero-3-phosphoethanolamine + H2O <=> 1-Alkenyl-2-acylglycerol + Ethanolamine phosphate (R07381, EC 3.1.4.3). Catalysed by phospholipase C: plcN (SLIV_05055).
* Acylglycerone phosphate => O-Alkylglycerone phosphate. Acylglycerone phosphate + Long-chain alcohol <=> O-Alkylglycerone phosphate + Long-chain acid anion (R04311, EC 2.5.1.26). Catalysed by alkyldihydroxyacetonephosphate synthase: SLIV_34600.
